Pathway: Ribosome - Vitis vinifera (wine grape)
KEGG pathway vvi03010
Organism: Vitis vinifera (wine grape) (Eukaryotes > Plants > Eudicots > Grape family)
Genes are placed on KEGG's reference pathway by orthology. The organism may not use every step.
Class: Genetic Information Processing > Translation

[Genes]
* 132253036: 18S ribosomal RNA [K01979]
* 132253390: 18S ribosomal RNA [K01979]
* 132253391: 18S ribosomal RNA [K01979]
* 132255256: 18S ribosomal RNA [K01979]
* 132255257: 18S ribosomal RNA [K01979]
* 132255258: 18S ribosomal RNA [K01979]
* 132255259: 18S ribosomal RNA [K01979]
* 132253038: 28S ribosomal RNA [K01982]
* 132253392: 28S ribosomal RNA [K01982]
* 132253393: 28S ribosomal RNA [K01982]
* 132253395: 28S ribosomal RNA [K01982]
* 132253396: 28S ribosomal RNA [K01982]
* 132255261: 28S ribosomal RNA [K01982]
* 132255262: 28S ribosomal RNA [K01982]
* 132255263: 28S ribosomal RNA [K01982]
* 132255265: 28S ribosomal RNA [K01982]
* 132252844: 5S ribosomal RNA [K01981]
* 132252845: 5S ribosomal RNA [K01981]
* 132252846: 5S ribosomal RNA [K01981]
* 132252847: 5S ribosomal RNA [K01981]
* 132252848: 5S ribosomal RNA [K01981]
* 132252849: 5S ribosomal RNA [K01981]
* 132252850: 5S ribosomal RNA [K01981]
* 132252851: 5S ribosomal RNA [K01981]
* 132252852: 5S ribosomal RNA [K01981]
* 132252853: 5S ribosomal RNA [K01981]
* 132252854: 5S ribosomal RNA [K01981]
* 132252855: 5S ribosomal RNA [K01981]
* 132252856: 5S ribosomal RNA [K01981]
* 132252857: 5S ribosomal RNA [K01981]
* 132252858: 5S ribosomal RNA [K01981]
* 132252859: 5S ribosomal RNA [K01981]
* 132252860: 5S ribosomal RNA [K01981]
* 132252861: 5S ribosomal RNA [K01981]
* 132252862: 5S ribosomal RNA [K01981]
* 132252863: 5S ribosomal RNA [K01981]
* 132252864: 5S ribosomal RNA [K01981]
* 132252865: 5S ribosomal RNA [K01981]
* 132252866: 5S ribosomal RNA [K01981]
* 132252867: 5S ribosomal RNA [K01981]
* 132252868: 5S ribosomal RNA [K01981]
* 132252869: 5S ribosomal RNA [K01981]
* 132252870: 5S ribosomal RNA [K01981]
* 132252871: 5S ribosomal RNA [K01981]
* 132252872: 5S ribosomal RNA [K01981]
* 132252873: 5S ribosomal RNA [K01981]
* 132252874: 5S ribosomal RNA [K01981]
* 132252875: 5S ribosomal RNA [K01981]
* 132252876: 5S ribosomal RNA [K01981]
* 132252877: 5S ribosomal RNA [K01981]
* 132252878: 5S ribosomal RNA [K01981]
* 132252879: 5S ribosomal RNA [K01981]
* 132252880: 5S ribosomal RNA [K01981]
* 132252881: 5S ribosomal RNA [K01981]
* 132252882: 5S ribosomal RNA [K01981]
* 132252883: 5S ribosomal RNA [K01981]
* 132252884: 5S ribosomal RNA [K01981]
* 132252885: 5S ribosomal RNA [K01981]
* 132252886: 5S ribosomal RNA [K01981]
* 132252887: 5S ribosomal RNA [K01981]
* 132252888: 5S ribosomal RNA [K01981]
* 132252889: 5S ribosomal RNA [K01981]
* 132252890: 5S ribosomal RNA [K01981]
* 132252891: 5S ribosomal RNA [K01981]
* 132252892: 5S ribosomal RNA [K01981]
* 132252893: 5S ribosomal RNA [K01981]
* 132252894: 5S ribosomal RNA [K01981]
* 132252895: 5S ribosomal RNA [K01981]
* 132252896: 5S ribosomal RNA [K01981]
* 132252897: 5S ribosomal RNA [K01981]
* 132252898: 5S ribosomal RNA [K01981]
* 132252899: 5S ribosomal RNA [K01981]
* 132252900: 5S ribosomal RNA [K01981]
* 132252901: 5S ribosomal RNA [K01981]
* 132252902: 5S ribosomal RNA [K01981]
* 132252903: 5S ribosomal RNA [K01981]
* 132252904: 5S ribosomal RNA [K01981]
* 132252905: 5S ribosomal RNA [K01981]
* 132252906: 5S ribosomal RNA [K01981]
* 132252907: 5S ribosomal RNA [K01981]
* 132252908: 5S ribosomal RNA [K01981]
* 132252909: 5S ribosomal RNA [K01981]
* 132252910: 5S ribosomal RNA [K01981]
* 132252911: 5S ribosomal RNA [K01981]
* 132252912: 5S ribosomal RNA [K01981]
* 132252913: 5S ribosomal RNA [K01981]
* 132252914: 5S ribosomal RNA [K01981]
* 132252915: 5S ribosomal RNA [K01981]
* 132252916: 5S ribosomal RNA [K01981]
* 132252917: 5S ribosomal RNA [K01981]
* 132252918: 5S ribosomal RNA [K01981]
* 132252919: 5S ribosomal RNA [K01981]
* 132252920: 5S ribosomal RNA [K01981]
* 132252921: 5S ribosomal RNA [K01981]
* 132252922: 5S ribosomal RNA [K01981]
* 132252923: 5S ribosomal RNA [K01981]
* 132252924: 5S ribosomal RNA [K01981]
* 132252925: 5S ribosomal RNA [K01981]
* 132252926: 5S ribosomal RNA [K01981]
* 132252927: 5S ribosomal RNA [K01981]
* 132252928: 5S ribosomal RNA [K01981]
* 132252929: 5S ribosomal RNA [K01981]
* 132252930: 5S ribosomal RNA [K01981]
* 132252931: 5S ribosomal RNA [K01981]
* 132252932: 5S ribosomal RNA [K01981]
* 132252933: 5S ribosomal RNA [K01981]
* 132252934: 5S ribosomal RNA [K01981]
* 132252935: 5S ribosomal RNA [K01981]
* 132252936: 5S ribosomal RNA [K01981]
* 132252937: 5S ribosomal RNA [K01981]
* 132252938: 5S ribosomal RNA [K01981]
* 132252939: 5S ribosomal RNA [K01981]
* 132252940: 5S ribosomal RNA [K01981]
* 132252941: 5S ribosomal RNA [K01981]
* 132252942: 5S ribosomal RNA [K01981]
* 132252943: 5S ribosomal RNA [K01981]
* 132252944: 5S ribosomal RNA [K01981]
* 132252945: 5S ribosomal RNA [K01981]
* 132252946: 5S ribosomal RNA [K01981]
* 132252947: 5S ribosomal RNA [K01981]
* 132252948: 5S ribosomal RNA [K01981]
* 132252949: 5S ribosomal RNA [K01981]
* 132252950: 5S ribosomal RNA [K01981]
* 132252951: 5S ribosomal RNA [K01981]
* 132252952: 5S ribosomal RNA [K01981]
* 132252953: 5S ribosomal RNA [K01981]
* 132252954: 5S ribosomal RNA [K01981]
* 132252955: 5S ribosomal RNA [K01981]
* 132252956: 5S ribosomal RNA [K01981]
* 132252957: 5S ribosomal RNA [K01981]
* 132252958: 5S ribosomal RNA [K01981]
* 132252959: 5S ribosomal RNA [K01981]
* 132252960: 5S ribosomal RNA [K01981]
* 132252961: 5S ribosomal RNA [K01981]
* 132252962: 5S ribosomal RNA [K01981]
* 132252963: 5S ribosomal RNA [K01981]
* 132252964: 5S ribosomal RNA [K01981]
* 132252965: 5S ribosomal RNA [K01981]
* 132252966: 5S ribosomal RNA [K01981]
* 132252967: 5S ribosomal RNA [K01981]
* 132252968: 5S ribosomal RNA [K01981]
* 132252969: 5S ribosomal RNA [K01981]
* 132252970: 5S ribosomal RNA [K01981]
* 132252971: 5S ribosomal RNA [K01981]
* 132252972: 5S ribosomal RNA [K01981]
* 132252973: 5S ribosomal RNA [K01981]
* 132252974: 5S ribosomal RNA [K01981]
* 132252975: 5S ribosomal RNA [K01981]
* 132252976: 5S ribosomal RNA [K01981]
* 132252977: 5S ribosomal RNA [K01981]
* 132252978: 5S ribosomal RNA [K01981]
* 132252979: 5S ribosomal RNA [K01981]
* 132252980: 5S ribosomal RNA [K01981]
* 132252981: 5S ribosomal RNA [K01981]
* 132252982: 5S ribosomal RNA [K01981]
* 132252983: 5S ribosomal RNA [K01981]
* 132252984: 5S ribosomal RNA [K01981]
* 132252985: 5S ribosomal RNA [K01981]
* 132252986: 5S ribosomal RNA [K01981]
* 132252987: 5S ribosomal RNA [K01981]
* 132252988: 5S ribosomal RNA [K01981]
* 132252989: 5S ribosomal RNA [K01981]
* 132252994: 5S ribosomal RNA [K01981]
* 132253005: 5S ribosomal RNA [K01981]
* 132253016: 5S ribosomal RNA [K01981]
* 132253023: 5S ribosomal RNA [K01981]
* 132253031: 5S ribosomal RNA [K01981]
* 132253039: 5S ribosomal RNA [K01981]
* 132253040: 5S ribosomal RNA [K01981]
* 132253041: 5S ribosomal RNA [K01981]
* 132253042: 5S ribosomal RNA [K01981]
* 132253043: 5S ribosomal RNA [K01981]
* 132253044: 5S ribosomal RNA [K01981]
* 132253045: 5S ribosomal RNA [K01981]
* 132253046: 5S ribosomal RNA [K01981]
* 132253047: 5S ribosomal RNA [K01981]
* 132253048: 5S ribosomal RNA [K01981]
* 132253049: 5S ribosomal RNA [K01981]
* 132253050: 5S ribosomal RNA [K01981]
* 132253051: 5S ribosomal RNA [K01981]
* 132253052: 5S ribosomal RNA [K01981]
* 132253053: 5S ribosomal RNA [K01981]
* 132253054: 5S ribosomal RNA [K01981]
* 132253055: 5S ribosomal RNA [K01981]
* 132253056: 5S ribosomal RNA [K01981]
* 132253057: 5S ribosomal RNA [K01981]
* 132253058: 5S ribosomal RNA [K01981]
* 132253059: 5S ribosomal RNA [K01981]
* 132253060: 5S ribosomal RNA [K01981]
* 132253061: 5S ribosomal RNA [K01981]
* 132253062: 5S ribosomal RNA [K01981]
* 132253063: 5S ribosomal RNA [K01981]
* 132253064: 5S ribosomal RNA [K01981]
* 132253065: 5S ribosomal RNA [K01981]
* 132253066: 5S ribosomal RNA [K01981]
* 132253067: 5S ribosomal RNA [K01981]
* 132253068: 5S ribosomal RNA [K01981]
* 132253024: 5.8S ribosomal RNA [K01986]
* 132253363: 5.8S ribosomal RNA [K01986]
* 132253385: 5.8S ribosomal RNA [K01986]
* 132253394: 5.8S ribosomal RNA [K01986]
* 132253692: 5.8S ribosomal RNA [K01986]
* 132253871: 5.8S ribosomal RNA [K01986]
* 132254692: 5.8S ribosomal RNA [K01986]
* 132255243: 5.8S ribosomal RNA [K01986]
* 132255254: 5.8S ribosomal RNA [K01986]
* 132255264: 5.8S ribosomal RNA [K01986]
* 132255266: 5.8S ribosomal RNA [K01986]
* 18Srrn (7498754): 18S ribosomal RNA [K26193]
* 26Srrn (7498722): 26S ribosomal RNA [K26194]
* 5Srrn (7498744): 5S ribosomal RNA [K01981, K28346]
* ViviCr008 (4025010): 16S ribosomal RNA [K26195]
* ViviCr001 (4025065): 16S ribosomal RNA [K01979, K26195]
* ViviCr002 (4025070): 23S ribosomal RNA [K26196]
* ViviCr007 (4025079): 23S ribosomal RNA [K01982, K26196]
* ViviCr004 (4025031): 5S ribosomal RNA [K01981, K28351]
* ViviCr005 (4025077): 5S ribosomal RNA [K01981, K28351]
* ViviCr003 (4025071): 4.5S ribosomal RNA [K01984]
* ViviCr006 (4025078): 4.5S ribosomal RNA [K01984]
* 100254883: small ribosomal subunit protein uS2 [K02998]
* 100260573: uncharacterized protein LOC100260573 [K02981]
* 100259512: small ribosomal subunit protein uS3x [K02985]
* 100261737: small ribosomal subunit protein uS3x [K02985]
* 100266287: small ribosomal subunit protein uS3x isoform X2 [K02985]
* 100232969: small ribosomal subunit protein eS1y-like [K02984]
* 100249434: small ribosomal subunit protein eS1z [K02984]
* 100244922: small ribosomal subunit protein eS4z [K02987]
* 100262686: small ribosomal subunit protein eS4x [K02987]
* 100263779: small ribosomal subunit protein eS4 [K02987]
* 100232926: small ribosomal subunit protein uS7 [K02989]
* 100243591: small ribosomal subunit protein uS7 [K02989]
* 100251294: small ribosomal subunit protein eS6 [K02991]
* 100257541: small ribosomal subunit protein eS6 [K02991]
* 100257717: small ribosomal subunit protein eS6 [K02991]
* 100241243: small ribosomal subunit protein eS7 [K02993]
* 100252536: small ribosomal subunit protein eS7 [K02993]
* 100253080: small ribosomal subunit protein eS7 [K02993]
* 100257147: small ribosomal subunit protein eS8 [K02995]
* 100257178: small ribosomal subunit protein eS8 [K02995]
* 100854440: small ribosomal subunit protein eS8 [K02995]
* 100260300: small ribosomal subunit protein uS4y [K02997]
* 100264515: small ribosomal subunit protein uS4y [K02997]
* 100267189: small ribosomal subunit protein uS4y [K02997]
* 100243340: small ribosomal subunit protein eS10z [K02947]
* 100257720: small ribosomal subunit protein eS10z [K02947]
* 100244095: small ribosomal subunit protein uS17 [K02949]
* 100265421: small ribosomal subunit protein uS17 [K02949]
* 100255187: small ribosomal subunit protein eS12 [K02951]
* 100265590: small ribosomal subunit protein eS12 isoform X2 [K02951]
* 100242146: small ribosomal subunit protein uS15 [K02953]
* 100242961: small ribosomal subunit protein uS15 [K02953]
* 100248468: small ribosomal subunit protein uS11z [K02955]
* 100255492: small ribosomal subunit protein uS11z [K02955]
* 100256298: small ribosomal subunit protein uS11z [K02955]
* 100256302: small ribosomal subunit protein uS19 [K02958]
* 100263010: small ribosomal subunit protein uS19 [K02958]
* 100243108: small ribosomal subunit protein uS8 [K02957]
* 100249819: small ribosomal subunit protein uS8my [K02957]
* 100258124: small ribosomal subunit protein uS8 [K02957]
* 100243853: small ribosomal subunit protein uS9 [K02960]
* 100250286: small ribosomal subunit protein uS9 [K02960]
* 100254540: small ribosomal subunit protein uS9 [K02960]
* 100243000: small ribosomal subunit protein eS17 [K02962]
* 100256195: small ribosomal subunit protein eS17 [K02962]
* 100245272: small ribosomal subunit protein uS13z/uS13y/uS13x isoform X2 [K02964]
* 100254425: small ribosomal subunit protein uS13z/uS13y/uS13x [K02964]
* 100855135: small ribosomal subunit protein uS13z/uS13y/uS13x isoform X2 [K02964]
* 100255295: small ribosomal subunit protein eS19x [K02966]
* 100266271: small ribosomal subunit protein eS19z [K02966]
* 100258347: small ribosomal subunit protein uS10y [K02969]
* 100246017: small ribosomal subunit protein eS21 [K02971]
* 100266516: small ribosomal subunit protein eS21 [K02971]
* 100242825: small ribosomal subunit protein uS12 [K02973]
* 100248226: small ribosomal subunit protein uS12 [K02973]
* 100265528: small ribosomal subunit protein uS12 [K02973]
* 100243420: small ribosomal subunit protein eS24z isoform X2 [K02974]
* 100853567: small ribosomal subunit protein eS24z [K02974]
* 100249356: small ribosomal subunit protein eS25 [K02975]
* 100258834: small ribosomal subunit protein eS25y [K02975]
* 100265344: small ribosomal subunit protein eS25 [K02975]
* 100260347: small ribosomal subunit protein eS26x isoform X2 [K02976]
* 100265511: small ribosomal subunit protein eS26x [K02976]
* 100248037: small ribosomal subunit protein eS27y [K02978]
* 100248991: small ribosomal subunit protein eS27y [K02978]
* 100247863: ubiquitin-ribosomal protein eS31 fusion protein [K02977]
* 100258943: ubiquitin-ribosomal protein eS31 fusion protein [K02977]
* 100259511: ubiquitin-ribosomal protein eS31 fusion protein [K02977]
* 100249027: small ribosomal subunit protein RACK1 [K14753]
* 100240915: protein PIGMENT DEFECTIVE 338, chloroplastic [K02945]
* 100265325: small ribosomal subunit protein bS1c [K02945]
* 100264069: small ribosomal subunit protein uS2m [K02967]
* rps2 (4025096): ribosomal protein S2 [K02967]
* rps3 (4025021): ribosomal protein S3 [K02982]
* rps3 (7498623): ribosomal protein S3 [K02982]
* 104878382: small ribosomal subunit protein uS4m [K02986]
* rps4 (4025094): ribosomal protein S4 [K02986]
* rps4 (7498552): ribosomal protein S4 [K02986]
* 100267778: uncharacterized protein LOC100267778 [K02988]
* 100244408: small ribosomal subunit protein bS6c [K02990]
* 100256785: uncharacterized protein LOC100256785 [K02990]
* 132254818: small ribosomal subunit protein uS7cz/uS7cy [K02992]
* rps7 (4025013): ribosomal protein S7 [K02992]
* rps7 (4025062): ribosomal protein S7 [K02992]
* rps7 (7498563): ribosomal protein S7 [K02992]
* rps8 (4025135): ribosomal protein S8 [K02994]
* 100246720: small ribosomal subunit protein uS9m [K02996]
* 100248841: small ribosomal subunit protein uS9c [K02996]
* 100248042: small ribosomal subunit protein uS10c [K02946]
* rps10 (7498628): ribosomal protein S10 [K02946]
* 100256569: small ribosomal subunit protein uS11m [K02948]
* rps11 (4025132): ribosomal protein S11 [K02948]
* rps11 (7498608): ribosomal protein S11 [K02948]
* rps12 (4025012): ribosomal protein S12 [K02950]
* rps12 (4025063): ribosomal protein S12 [K02950]
* rps12 (7498612): ribosomal protein S12 [K02950]
* 100254016: small ribosomal subunit protein uS13c [K02952]
* rps13 (7498567): ribosomal protein S13 [K02952]
* rps14 (4025089): ribosomal protein S14 [K02954]
* rps14 (7498609): ribosomal protein S14 [K02954]
* rps15 (4025073): ribosomal protein S15 [K02956]
* rps15 (7498561): ribosomal protein S15 [K02956]
* 100245562: small ribosomal subunit protein bS16m/bS16c [K02959]
* rps16 (4025122): ribosomal protein S16 [K02959]
* 100244712: uncharacterized protein LOC100244712 [K02961]
* 100251530: small ribosomal subunit protein uS17c [K02961]
* rps18 (4025061): ribosomal protein S18 [K02963]
* rps18 (7498604): ribosomal protein S18 [K02963]
* rps19 (4025023): ribosomal protein S19 [K02965]
* rps19 (7498518): ribosomal protein S19 [K02965]
* rps19 (7498601): ribosomal protein S19 [K02965]
* rps19 (7498602): ribosomal protein S19 [K02965]
* 100265925: small ribosomal subunit protein bS20c [K02968]
* 100250949: LOW QUALITY PROTEIN: uncharacterized protein LOC100250949 [K02970]
* 100855184: uncharacterized protein LOC100855184 [K02970]
* 100264579: uncharacterized protein LOC100264579 [K17402]
* 100267719: uncharacterized protein LOC100267719 [K17402]
* 100262146: uncharacterized protein LOC100262146 [K17408]
* 100264641: uncharacterized protein LOC100264641 [K17411]
* 100256054: uncharacterized protein LOC100256054 [K17413]
* 100247465: protein GAMETE CELL DEFECTIVE 1, mitochondrial [K27351]
* 100266645: small ribosomal subunit protein cS22 [K28431]
* 100254839: small ribosomal subunit protein cS23 [K19032]
* 100241858: small ribosomal subunit protein bTHXm [K19033]
* 100258002: 30S ribosomal protein S31, chloroplastic [K19033]
* 100260533: large ribosomal subunit protein uL3 [K02925]
* 100267716: large ribosomal subunit protein uL3y [K02925]
* 100241789: large ribosomal subunit protein uL4-like [K02930]
* 100251826: large ribosomal subunit protein uL4 [K02930]
* 100255110: large ribosomal subunit protein uL4 [K02930]
* 100267208: LOW QUALITY PROTEIN: large ribosomal subunit protein uL4-like [K02930]
* 100242372: large ribosomal subunit protein uL18 [K02932]
* 100262824: large ribosomal subunit protein uL18 [K02932]
* 100252724: large ribosomal subunit protein eL6x [K02934]
* 100257150: large ribosomal subunit protein eL6z [K02934]
* 100242794: large ribosomal subunit protein uL30y [K02937]
* 100245039: large ribosomal subunit protein uL30y [K02937]
* 100267028: large ribosomal subunit protein uL30y [K02937]
* 104880426: LOW QUALITY PROTEIN: large ribosomal subunit protein uL30y [K02937]
* 109122235: large ribosomal subunit protein uL30w-like [K02937]
* 132254298: large ribosomal subunit protein uL30x-like [K02937]
* 132254333: large ribosomal subunit protein uL30x [K02937]
* 100246265: large ribosomal subunit protein eL8y [K02936]
* 100255902: large ribosomal subunit protein eL8y [K02936]
* 100266932: large ribosomal subunit protein eL8y [K02936]
* 100247214: large ribosomal subunit protein uL2 [K02938]
* 100248750: large ribosomal subunit protein uL2 [K02938]
* 100258586: large ribosomal subunit protein uL2 [K02938]
* 100252127: large ribosomal subunit protein uL6 isoform X2 [K02940]
* 100253227: large ribosomal subunit protein uL6 [K02940]
* 100241995: large ribosomal subunit protein uL16 [K02866]
* 100262228: large ribosomal subunit protein uL16 [K02866]
* 100263858: large ribosomal subunit protein uL1 [K02865]
* 100266487: large ribosomal subunit protein uL1z [K02865]
* 100243655: large ribosomal subunit protein uL5 [K02868]
* 100246959: large ribosomal subunit protein uL5z [K02868]
* 100251464: large ribosomal subunit protein uL5z [K02868]
* 100244384: large ribosomal subunit protein uL11 [K02870]
* 100267052: large ribosomal subunit protein uL11 [K02870]
* 100853149: large ribosomal subunit protein uL11 [K02870]
* 100246745: large ribosomal subunit protein eL13z [K02873]
* 100257471: large ribosomal subunit protein eL13z [K02873]
* 100261957: large ribosomal subunit protein uL13w [K02872]
* 100267451: large ribosomal subunit protein uL13w [K02872]
* 100260208: large ribosomal subunit protein eL14z isoform X2 [K02875]
* 100264927: large ribosomal subunit protein eL14z [K02875]
* 100246159: large ribosomal subunit protein eL15z [K02877]
* 100249052: large ribosomal subunit protein eL15z [K02877]
* 100852778: large ribosomal subunit protein eL15z [K02877]
* 100242281: LOW QUALITY PROTEIN: large ribosomal subunit protein uL22y [K02880]
* 100257483: large ribosomal subunit protein uL22y [K02880]
* 100262608: large ribosomal subunit protein uL22y [K02880]
* 132253175: large ribosomal subunit protein uL22y-like [K02880]
* 100250430: large ribosomal subunit protein eL18y [K02883]
* 100256800: large ribosomal subunit protein eL18y [K02883]
* 100255695: large ribosomal subunit protein eL20 [K02882]
* 100260572: 60S ribosomal protein L18a-like [K02882]
* 100260767: large ribosomal subunit protein eL20z [K02882]
* 100265789: large ribosomal subunit protein eL20 [K02882]
* 116803646: uncharacterized protein LOC116803646 [K02882]
* 100246855: large ribosomal subunit protein eL19z [K02885]
* 100267158: large ribosomal subunit protein eL19z [K02885]
* 100241755: large ribosomal subunit protein eL21z/eL21y [K02889]
* 100243484: large ribosomal subunit protein eL21z/eL21y [K02889]
* 100262509: large ribosomal subunit protein eL21z/eL21y [K02889]
* 100258955: large ribosomal subunit protein eL22z [K02891]
* 100260136: large ribosomal subunit protein eL22z [K02891]
* 100261409: large ribosomal subunit protein eL22z [K02891]
* 100266503: large ribosomal subunit protein eL22z [K02891]
* 100242525: large ribosomal subunit protein uL14 isoform X2 [K02894]
* 100246504: large ribosomal subunit protein uL23 [K02893]
* 100254719: large ribosomal subunit protein uL23 [K02893]
* 100262091: large ribosomal subunit protein uL23 [K02893]
* 100245887: large ribosomal subunit protein eL24 [K02896]
* 100246956: large ribosomal subunit protein eL24 isoform X1 [K02896]
* 100250021: probable ribosome biogenesis protein RLP24 [K02896]
* 100252367: large ribosomal subunit protein eL24 [K02896]
* 100263161: probable ribosome biogenesis protein RLP24 [K02896]
* 100242242: large ribosomal subunit protein uL24z [K02898]
* 100267018: large ribosomal subunit protein uL24z [K02898]
* 100250703: large ribosomal subunit protein eL27 [K02901]
* 100261052: large ribosomal subunit protein eL27x [K02901]
* 100250040: large ribosomal subunit protein uL15x [K02900]
* 100250874: large ribosomal subunit protein uL15x [K02900]
* 100259736: large ribosomal subunit protein uL15x [K02900]
* 100245594: 60S ribosomal protein L28-1 [K02903]
* 100261817: large ribosomal subunit protein eL28y [K02903]
* 100253901: large ribosomal subunit protein eL30z [K02908]
* 100256025: large ribosomal subunit protein eL30 [K02908]
* 100267090: large ribosomal subunit protein eL30 isoform X2 [K02908]
* 100267870: large ribosomal subunit protein eL31 [K02910]
* 100855296: large ribosomal subunit protein eL31 [K02910]
* 100241158: large ribosomal subunit protein eL32z [K02912]
* 100243581: large ribosomal subunit protein eL32z [K02912]
* 100241433: large ribosomal subunit protein eL34 [K02915]
* 100252617: large ribosomal subunit protein eL34 [K02915]
* 100246718: large ribosomal subunit protein uL29 [K02918]
* 100265729: large ribosomal subunit protein uL29 [K02918]
* 100242662: large ribosomal subunit protein eL33w [K02917]
* 100258134: large ribosomal subunit protein eL33w [K02917]
* 100251636: large ribosomal subunit protein eL36x [K02920]
* 100262717: large ribosomal subunit protein eL36x [K02920]
* 100247371: large ribosomal subunit protein eL37x [K02922]
* 100253219: large ribosomal subunit protein eL37x isoform X2 [K02922]
* 100244425: large ribosomal subunit protein eL43 [K02921]
* 100254103: large ribosomal subunit protein eL43 [K02921]
* 100268138: 60S ribosomal protein L38 [K02923]
* 100854038: large ribosomal subunit protein eL38z/eL38y [K02923]
* 100246002: ubiquitin-ribosomal protein eL40 fusion protein isoform X2 [K02927]
* 100253716: ubiquitin-ribosomal protein eL40z fusion protein [K02927]
* 100259458: large ribosomal subunit protein eL42 isoform X2 [K02929]
* 100261906: large ribosomal subunit protein eL42 isoform X2 [K02929]
* 104878992: large ribosomal subunit protein eL42 [K02929]
* 100250067: large ribosomal subunit protein uL10 [K02941]
* 100250225: large ribosomal subunit protein uL10y [K02941]
* 100254737: large ribosomal subunit protein uL10 [K02941]
* 100249556: large ribosomal subunit protein P1 [K02942]
* 100257825: large ribosomal subunit protein P1 [K02942]
* 100261912: large ribosomal subunit protein P1 [K02942]
* 109124269: large ribosomal subunit protein P1 [K02942]
* 100241445: 60S acidic ribosomal protein P2B-like [K02943]
* 100241998: large ribosomal subunit protein P2 [K02943]
* 100254522: large ribosomal subunit protein P2 [K02943]
* 100257998: large ribosomal subunit protein P2B [K02943]
* 100259048: large ribosomal subunit protein P3 [K02942, K28397]
* 100244868: large ribosomal subunit protein uL1c [K02863]
* rpl2 (4025024): ribosomal protein L2 [K02886]
* 100257955: large ribosomal subunit protein uL3m [K02906]
* 100267754: large ribosomal subunit protein uL3c [K02906]
* 100265870: uncharacterized protein LOC100265870 [K02926]
* 104879610: large ribosomal subunit protein uL4c [K02926]
* 100251632: large ribosomal subunit protein uL5c [K02931]
* 100247870: large ribosomal subunit protein uL6m [K02933]
* 100263647: large ribosomal subunit protein uL6c [K02933]
* 100251697: large ribosomal subunit protein bL9c [K02939]
* 100260703: uncharacterized protein LOC100260703 [K02939]
* 100245108: large ribosomal subunit protein uL10c [K02864]
* 100257643: large ribosomal subunit protein uL11m [K02867]
* 100263279: large ribosomal subunit protein uL11c [K02867]
* 100246777: uncharacterized protein LOC100246777 [K02935]
* 100250558: uncharacterized protein LOC100250558 [K02935]
* 100257626: large ribosomal subunit protein bL12c [K02935]
* 100260435: uncharacterized protein LOC100260435 [K02935]
* 100854962: uncharacterized protein LOC100854962 [K02935]
* 100248623: large ribosomal subunit protein uL13c [K02871]
* 100252470: uncharacterized protein LOC100252470 [K02871]
* 100241180: large ribosomal subunit protein uL14mz isoform X1 [K02874]
* rpl14 (4025019): ribosomal protein L14 [K02874]
* rpl14 (7498600): ribosomal protein L14 [K02874]
* 100251266: 54S ribosomal protein L10, mitochondrial [K02876]
* 100268043: large ribosomal subunit protein uL15c [K02876]
* rpl16 (4025020): ribosomal protein L16 [K02878]
* rpl16 (7498627): ribosomal protein L16 [K02878]
* rpl16 (7498629): ribosomal protein L16 [K02878]
* 100252405: uncharacterized protein LOC100252405 [K02879]
* 100263106: large ribosomal subunit protein bL17c [K02879]
* 100246602: uncharacterized protein LOC100246602 [K02881]
* 100249372: uncharacterized protein LOC100249372 [K02881]
* 100261418: large ribosomal subunit protein uL18c [K02881]
* 100255272: uncharacterized protein LOC100255272 isoform X1 [K02884]
* 100263826: large ribosomal subunit protein bL19c [K02884]
* 100263906: uncharacterized protein LOC100263906 [K02887]
* rpl20 (4025123): ribosomal protein L20 [K02887]
* rpl20 (7498616): ribosomal protein L20 [K02887]
* 100245717: large ribosomal subunit protein bL21m [K02888]
* 100255002: large ribosomal subunit protein bL21c [K02888]
* 100266839: uncharacterized protein LOC100266839 [K02890]
* rpl22 (4025022): ribosomal protein L22 [K02890]
* 100245960: uncharacterized protein LOC100245960 isoform X1 [K02892]
* rpl23 (4025025): ribosomal protein L23 [K02892]
* rpl23 (4025136): ribosomal protein L23 [K02892]
* 100250357: large ribosomal subunit protein uL24c [K02895]
* 100852679: uncharacterized protein LOC100852679 [K02895]
* 100242725: uncharacterized protein LOC100242725 [K02897]
* 100255348: uncharacterized protein LOC100255348 [K02897]
* 100854002: uncharacterized protein LOC100854002 [K02897]
* 100260093: large ribosomal subunit protein bL27c [K02899]
* 100853593: uncharacterized protein LOC100853593 [K02899]
* 100244165: large ribosomal subunit protein bL28c [K02902]
* 100262488: large ribosomal subunit protein bL28m [K02902]
* 104877824: 50S ribosomal protein L29, chloroplastic [K02904]
* 100250681: large ribosomal subunit protein bL31c [K02909]
* 132255317: large ribosomal subunit protein bL31c-like [K02909]
* 100264586: uncharacterized protein LOC100264586 [K02911]
* rpl32 (4025036): ribosomal protein L32 [K02911]
* rpl32 (7498560): ribosomal protein L32 [K02911]
* rpl33 (4025060): ribosomal protein L33 [K02913]
* rpl33 (7498622): ribosomal protein L33 [K02913]
* 100258321: large ribosomal subunit protein bL34c [K02914]
* 100265274: uncharacterized protein LOC100265274 [K02914]
* 100252143: large ribosomal subunit protein bL35c [K02916]
* 100257357: large ribosomal subunit protein bL35c [K02916]
* 100250810: uncharacterized protein LOC100250810 [K02919]
* rpl36 (4025133): ribosomal protein L36 [K02919]
* rpl36 (7498541): ribosomal protein L36 [K02919]
* 100250642: uncharacterized protein LOC100250642 [K17422]
* 100254168: large ribosomal subunit protein mL43 [K17424]
* 100244147: uncharacterized protein LOC100244147 isoform X1 [K17426]
* 100262014: E4 SUMO-protein ligase PIAL2 isoform X1 [K17427]
* 104881917: uncharacterized protein LOC104881917 [K17427]
* 100248410: uncharacterized protein LOC100248410 [K17428]
* 100243821: uncharacterized protein LOC100243821 [K17434]
* 100252505: large ribosomal subunit protein mL54 [K17435]
* 100248273: large ribosomal subunit protein cL37 alpha [K19034]
* 100261673: large ribosomal subunit protein cL38 [K19035]
